A KEGG organism pathway
Organism: Haloferax larsenii (Prokaryotes > Archaea > Methanobacteriota > Haloferax)
Derived from the reference map by orthology, which does not show that the pathway is active here.

[Reaction sequence 1]
1. Chorismate => Anthranilate. Chorismate + Ammonia <=> Anthranilate + Pyruvate + H2O (R00985, EC 4.1.3.27). Catalysed by anthranilate synthase component I: trpE (KU306_00375), KU306_08100; anthranilate synthase component II: KU306_00370, KU306_08095. Alternatively: Chorismate + L-Glutamine <=> Anthranilate + Pyruvate + L-Glutamate (R00986, EC 4.1.3.27). Catalysed by anthranilate synthase component I: trpE, KU306_08100; anthranilate synthase component II: KU306_00370, KU306_08095.
2. Anthranilate <=> N-(5-Phospho-D-ribosyl)anthranilate. N-(5-Phospho-D-ribosyl)anthranilate + Diphosphate <=> Anthranilate + 5-Phospho-alpha-D-ribose 1-diphosphate (R01073, EC 2.4.2.18). Catalysed by anthranilate phosphoribosyltransferase: trpD (KU306_00385), KU306_01885.
3. N-(5-Phospho-D-ribosyl)anthranilate <=> 1-(2-Carboxyphenylamino)-1-deoxy-D-ribulose 5-phosphate (R03509, EC 5.3.1.24). Catalysed by phosphoribosylanthranilate isomerase: KU306_00380.
4. 1-(2-Carboxyphenylamino)-1-deoxy-D-ribulose 5-phosphate <=> Indoleglycerol phosphate. 1-(2-Carboxyphenylamino)-1-deoxy-D-ribulose 5-phosphate <=> Indoleglycerol phosphate + CO2 + H2O (R03508, EC 4.1.1.48). Catalysed by indole-3-glycerol phosphate synthase: KU306_08470.
5. Indoleglycerol phosphate <=> L-Tryptophan. L-Serine + Indoleglycerol phosphate <=> L-Tryptophan + D-Glyceraldehyde 3-phosphate + H2O (R02722, EC 4.2.1.20). Catalysed by tryptophan synthase alpha chain: trpA (KU306_08480); tryptophan synthase beta chain: trpB (KU306_08475), trpB (KU306_17360).

[Reaction sequence 2 (genes listed for only part of it)]
1. Phosphoenolpyruvate + D-Erythrose 4-phosphate => 2-Dehydro-3-deoxy-D-arabino-heptonate 7-phosphate. Reaction R01826. No gene is listed for this step.
2. 2-Dehydro-3-deoxy-D-arabino-heptonate 7-phosphate => 3-Dehydroquinate. Reaction R03083. No gene is listed for this step.
3. 3-Dehydroquinate <=> 3-Dehydroshikimate. 3-Dehydroquinate <=> 3-Dehydroshikimate + H2O (R03084, EC 4.2.1.10). Catalysed by 3-dehydroquinate dehydratase I: KU306_08510.
4. 3-Dehydroshikimate <=> Shikimate. Shikimate + NADP+ <=> 3-Dehydroshikimate + NADPH + H+ (R02413, EC 1.1.1.25). Catalysed by shikimate dehydrogenase: KU306_08110.
5. Shikimate => Shikimate 3-phosphate. ATP + Shikimate <=> ADP + Shikimate 3-phosphate (R02412, EC 2.7.1.71). Catalysed by shikimate kinase: KU306_11435.
6. Shikimate 3-phosphate <=> 5-O-(1-Carboxyvinyl)-3-phosphoshikimate. Phosphoenolpyruvate + Shikimate 3-phosphate <=> Orthophosphate + 5-O-(1-Carboxyvinyl)-3-phosphoshikimate (R03460, EC 2.5.1.19). Catalysed by 3-phosphoshikimate 1-carboxyvinyltransferase: aroA (KU306_11305).
7. 5-O-(1-Carboxyvinyl)-3-phosphoshikimate => Chorismate. 5-O-(1-Carboxyvinyl)-3-phosphoshikimate <=> Chorismate + Orthophosphate (R01714, EC 4.2.3.5). Catalysed by chorismate synthase: aroC (KU306_11285).

[Reaction sequence 3]
1. Chorismate <=> Prephenate (R01715, EC 5.4.99.5). Catalysed by chorismate mutase: KU306_11430.
2. Prephenate => Phenylpyruvate. Prephenate <=> Phenylpyruvate + H2O + CO2 (R01373, EC 4.2.1.51). Catalysed by prephenate dehydratase: pheA (KU306_06830).
3. Phenylpyruvate <=> L-Phenylalanine. L-Phenylalanine + 2-Oxoglutarate <=> Phenylpyruvate + L-Glutamate (R00694, EC 2.6.1.1, 2.6.1.9). Catalysed by aspartate aminotransferase: KU306_09470, KU306_13070, KU306_16230; histidinol-phosphate aminotransferase: hisC (KU306_11225).

[Reaction sequence 4]
1. Chorismate <=> Prephenate. Reaction R01715 (KU306_11430), as in step 1 of reaction sequence 3.
2. Prephenate <=> 3-(4-Hydroxyphenyl)pyruvate. Prephenate + NAD+ <=> 3-(4-Hydroxyphenyl)pyruvate + CO2 + NADH + H+ (R01728, EC 1.3.1.12). Catalysed by prephenate dehydrogenase: KU306_11330.
3. 3-(4-Hydroxyphenyl)pyruvate <=> L-Tyrosine. L-Tyrosine + 2-Oxoglutarate <=> 3-(4-Hydroxyphenyl)pyruvate + L-Glutamate (R00734, EC 2.6.1.1, 2.6.1.9). Catalysed by aspartate aminotransferase: KU306_09470, KU306_13070, KU306_16230; histidinol-phosphate aminotransferase: hisC.

[Further reactions]
L-Arogenate => L-Phenylalanine. L-Arogenate <=> L-Phenylalanine + H2O + CO2 (R00691, EC 4.2.1.51). Catalysed by prephenate dehydratase: pheA.
Indoleglycerol phosphate <=> Indole. Indoleglycerol phosphate <=> Indole + D-Glyceraldehyde 3-phosphate (R02340, EC 4.2.1.20). Catalysed by tryptophan synthase alpha chain: trpA; tryptophan synthase beta chain: trpB.
Indole => L-Tryptophan. L-Serine + Indole <=> L-Tryptophan + H2O (R00674, EC 4.2.1.20). Catalysed by tryptophan synthase alpha chain: trpA; tryptophan synthase beta chain: trpB.
6-Deoxy-5-ketofructose 1-phosphate + L-Aspartate 4-semialdehyde => 2-Amino-3,7-dideoxy-D-threo-hept-6-ulosonic acid. L-Aspartate 4-semialdehyde + 6-Deoxy-5-ketofructose 1-phosphate <=> 2-Amino-3,7-dideoxy-D-threo-hept-6-ulosonic acid + Hydroxypyruvaldehyde phosphate (R08568, EC 2.2.1.10). Catalysed by fructose-bisphosphate aldolase / 2-amino-3,7-dideoxy-D-threo-hept-6-ulosonate synthase: KU306_08485.
2-Amino-3,7-dideoxy-D-threo-hept-6-ulosonic acid => 3-Dehydroquinate. 2-Amino-3,7-dideoxy-D-threo-hept-6-ulosonic acid + H2O + NAD+ <=> 3-Dehydroquinate + Ammonia + NADH + H+ (R08569, EC 1.4.1.24). Catalysed by 3-dehydroquinate synthase II: KU306_08500.

Name of this pathway: Phenylalanine, tyrosine and tryptophan biosynthesis - Haloferax larsenii
KEGG pathway hls00400
Class: Metabolism > Amino acid metabolism

[Modules complete in this genome]
Tryptophan biosynthesis, chorismate => tryptophan (M00023)
